One subsystem of Cryptococcus neoformans var. grubii H99 (sysyboom/iCNG99), a genome-scale metabolic model of Cryptococcus neoformans: 12 reactions and 10 genes.

reaction | equation | compartment | EC | gene rule | PMID
rxn07262 | O-1-Alk-1-enyl-2-acyl-sn-glycero-3-phosphoethanolamine + H2O + H+ -> Ethanolamine + 2-Acyl-1-(1-alkenyl)-sn-glycero-3-phosphate | cytoplasm | 3.1.4.4 | CNAG_06812 or CNAG_02407 | -
CDP-choline:1-alkyl-2-acetylglycerol cholinephosphotransferase | CDP-choline + 1-Alkyl-2-acetyl-sn-glycerol -> CMP + 2-Acetyl-1-alkyl-sn-glycero-3-phosphocholine | cytoplasm | 2.7.8.2 | CNAG_06543 | -
1-Alkyl-2-acetyl-sn-glycero-3-phosphocholine acetohydrolase | H2O + 2-Acetyl-1-alkyl-sn-glycero-3-phosphocholine -> H+ + Acetate + 1-Organyl-2-lyso-sn-glycero-3-phosphocholine | cytoplasm | 3.1.1.47 | CNAG_03493 or CNAG_07440 | -
Acetyl-CoA:1-alkyl-sn-glycero-3-phosphocholine 2-O-acetyltransferase | Acetyl-CoA + 1-Organyl-2-lyso-sn-glycero-3-phosphocholine -> CoA + 2-Acetyl-1-alkyl-sn-glycero-3-phosphocholine | cytoplasm | 2.3.1.67 | CNAG_00365 | -
rxn07261 | O-1-Alk-1-enyl-2-acyl-sn-glycero-3-phosphoethanolamine + H+ + CMP <-> CDP-ethanolamine + 1-Alkenyl-2-acylglycerol | cytoplasm | 2.7.8.1 | CNAG_06543 | -
CDPethanolamine:1-alkyl-2-acylglycerol ethanolaminephosphotransferase | CDP-ethanolamine + 1-Alkyl-2-acylglycerol -> H+ + CMP + 1-Alkyl-2-acylglycerophosphoethanolamine | cytoplasm | 2.7.8.1 | CNAG_06543 | -
rxn07266 | CDP-choline + 1-Alkyl-2-acylglycerol -> CMP + 1-Radyl-2-acyl-sn-glycero-3-phosphocholine | cytoplasm | 2.7.8.2 | CNAG_06543 | -
plasmanylcholine 2-acylhydrolase | H2O + 1-Radyl-2-acyl-sn-glycero-3-phosphocholine -> H+ + Carboxylate + 1-Organyl-2-lyso-sn-glycero-3-phosphocholine | cytoplasm | 3.1.1.4 | CNAG_02312 or CNAG_00488 | -
rxn06663 | O-Alkylglycerone phosphate + NADPH + H+ -> NADP+ + 1-Alkyl-sn-glycero-3-phosphate | cytoplasm | 1.1.1.101 | CNAG_03555 | -
Lysoplasmalogen ethanolamine phosphohydrolase | H2O + 1-(1-Alkenyl)-sn-glycero-3-phosphoethanolamine -> H+ + Ethanolamine phosphate + 1-(1-Alkenyl)-sn-glycerol | nucleus | 3.1.4.- | CNAG_03078 | -
1-(1-Alkenyl)-sn-glycero-3-phosphoethanolamine ethanolaminehydrolase | H2O + H+ + 1-(1-Alkenyl)-sn-glycero-3-phosphoethanolamine -> Ethanolamine + 1-(1-Alkenyl)-sn-glycero-3-phosphate | nucleus | 3.1.4.39 | CNAG_03078 | -
plasmenylethanolamine 2-acylhydrolase | O-1-Alk-1-enyl-2-acyl-sn-glycero-3-phosphoethanolamine + H2O -> H+ + Carboxylate + 1-(1-Alkenyl)-sn-glycero-3-phosphoethanolamine | cytoplasm | 3.1.1.4 | CNAG_02312 or CNAG_00488 | -

Genes: CNAG_06812, CNAG_02407, CNAG_06543, CNAG_03555, CNAG_03493, CNAG_07440, CNAG_03078, CNAG_02312, CNAG_00488, CNAG_00365

Subsystem: Ether lipid metabolism